A KEGG organism pathway
Organism: Oryx dammah (scimitar-horned oryx) (Eukaryotes > Animals > Mammals > Artiodactyla)
Derived from the reference map by orthology, which does not show that the pathway is active here.

Interactions and regulation (reference wiring, genes placed by orthology)
- PTPRC activates HCK/LYN by dephosphorylation.
- HCK/LYN activates FCGR1A and GAB2 by phosphorylation.
- GAB2 binds PIK3CB group (PIK3CB, PIK3CA, PIK3CD, PIK3R2, PIK3R1, 120856226 [PIK3R1_2_3]).
- PIK3CB group activates PLCG1/PLCG2 by binding.
- PIK3CB group indirectly activates the complex of DNM2 + BIN1/AMPH.
- PIK3CB group activates Phosphatidylinositol-3,4,5-trisphosphate.
- Phosphatidylinositol-3,4,5-trisphosphate binds PLCG1/PLCG2.
- Phosphatidylinositol-3,4,5-trisphosphate activates PLD2/PLD1 and AKT2/AKT1/AKT3.
- Phosphatidylinositol-3,4,5-trisphosphate indirectly activates MYO10.
- AKT2/AKT1/AKT3 activates RPS6KB1/RPS6KB2.
- PLCG1/PLCG2 activates D-myo-Inositol 1,4,5-trisphosphate and Diacylglycerol.
- Diacylglycerol activates PRKCD/PRKCE.
- PRKCD/PRKCE inhibits MARCKS/MARCKSL1/120854783 [MARCKSL1] by phosphorylation.
- PRKCD/PRKCE activates RAF1 and PLA2G6.
- RAF1 activates MAP2K1/120860906 [MAP2K1] by phosphorylation.
- MAP2K1/120860906 [MAP2K1] activates MAPK1/MAPK3/120882996 [ERK] by phosphorylation.
- MAPK1/MAPK3/120882996 [ERK] activates PLA2G4F group (PLA2G4F, PLA2G4E, PLA2G4B, PLA2G4D, PLA2G4A).
- PLA2G4F group activates Arachidonate.
- PLA2G6 activates Arachidonate.
- PLD2/PLD1 activates SPHK1/SPHK2.
- PLD2/PLD1 activates Phosphatidate.
- Phosphatidate activates PIP5K1A/PIP5K1C/PIP5K1B and PLPP3/PLPP2/PLPP1.
- PLPP3/PLPP2/PLPP1 activates Diacylglycerol.
- PIP5K1A/PIP5K1C/PIP5K1B activates 1-Phosphatidyl-D-myo-inositol 4,5-bisphosphate.
- 1-Phosphatidyl-D-myo-inositol 4,5-bisphosphate binds GSN/SCIN (indirect effect).
- 1-Phosphatidyl-D-myo-inositol 4,5-bisphosphate activates WAS.
- WAS activates ACTR2 group (ACTR2, ACTR3, ACTR3B, ARPC5L, ARPC5, ARPC4, ARPC3, ARPC1B, ARPC1A, ARPC2, 120873097 [ARPC3], 120862532 [ARPC1A_B]).
- SPHK1/SPHK2 activates Sphingosine 1-phosphate.
- FCGR1A binds SYK.
- FCGR1A binds CRK/CRKL (indirect effect).
- SYK activates PIK3CB group and PLCG1/PLCG2 by phosphorylation.
- SYK indirectly activates PLD2/PLD1, ARF6 and VAV2/VAV3/VAV1.
- ARF6 activates PLD2/PLD1 and PIP5K1A/PIP5K1C/PIP5K1B.
- VAV2/VAV3/VAV1 activates RAC1/120858556 [RAC2]/120861180 [RAC2].
- VAV2/VAV3/VAV1 indirectly activates CDC42.
- CDC42 activates the complex of WAS + VASP.
- RAC1/120858556 [RAC2]/120861180 [RAC2] activates PIP5K1A/PIP5K1C/PIP5K1B and PAK1.
- RAC1/120858556 [RAC2]/120861180 [RAC2] indirectly activates WASF1/WASF2/WASF3 and ARF6.
- WASF1/WASF2/WASF3 activates ACTR2 group.
- PAK1 activates LIMK1/LIMK2 by phosphorylation.
- LIMK1/LIMK2 inhibits CFL1/CFL2 by phosphorylation.
- CRK/CRKL activates DOCK1 by binding.
- DOCK1 activates RAC1/120858556 [RAC2]/120861180 [RAC2].
- 120855416 [FCGR2B] binds INPP5D/INPPL1.
- LAT binds PIK3CB group.
- Calcium cation activates PRKCA/PRKCB/PRKCG and GSN/SCIN.
- PRKCA/PRKCB/PRKCG activates PLA2G6 and NCF1.
- ASAP2/ASAP3/ASAP1 activates ARF6.

Genes
- PIP5K1A (120855884): phosphatidylinositol 4-phosphate 5-kinase type-1 alpha isoform X1 [K00889; EC 2.7.1.68]
- PIP5K1C (120864809): phosphatidylinositol 4-phosphate 5-kinase type-1 gamma isoform X1 [K00889; EC 2.7.1.68]
- PIP5K1B (120869690): phosphatidylinositol 4-phosphate 5-kinase type-1 beta isoform X1 [K00889; EC 2.7.1.68]
- PIK3CB (120857849): phosphatidylinositol 4,5-bisphosphate 3-kinase catalytic subunit beta isoform [K00922; EC 2.7.1.153]
- PIK3CA (120871400): phosphatidylinositol 4,5-bisphosphate 3-kinase catalytic subunit alpha isoform [K00922; EC 2.7.1.153]
- PIK3CD (120880186): phosphatidylinositol 4,5-bisphosphate 3-kinase catalytic subunit delta isoform isoform X1 [K00922; EC 2.7.1.153]
- PLPP3 (120856089): phospholipid phosphatase 3 isoform X1 [K01080; EC 3.1.3.4, 3.1.3.113, 3.1.3.114, 3.1.3.115]
- PLPP2 (120863745): phospholipid phosphatase 2 isoform X1 [K01080; EC 3.1.3.4, 3.1.3.113, 3.1.3.114, 3.1.3.115]
- PLPP1 (120879519): phospholipid phosphatase 1 isoform X1 [K01080; EC 3.1.3.4, 3.1.3.113, 3.1.3.114, 3.1.3.115]
- PLD2 (120866109): phospholipase D2 isoform X1 [K01115; EC 3.1.4.4]
- PLD1 (120869461): phospholipase D1 isoform X1 [K01115; EC 3.1.4.4]
- PLCG1 (120869330): 1-phosphatidylinositol 4,5-bisphosphate phosphodiesterase gamma-1 isoform X1 [K01116; EC 3.1.4.11]
- 120856226: phosphatidylinositol 3-kinase regulatory subunit gamma [K02649]
- PIK3R2 (120864210): phosphatidylinositol 3-kinase regulatory subunit beta isoform X1 [K02649]
- PIK3R1 (120879604): phosphatidylinositol 3-kinase regulatory subunit alpha isoform X1 [K02649]
- PRKCA (120866588): protein kinase C alpha type isoform X1 [K02677; EC 2.7.11.13]
- INPP5D (120856464): phosphatidylinositol 3,4,5-trisphosphate 5-phosphatase 1 [K03084; EC 3.1.3.86]
- RAF1 (120868108): RAF proto-oncogene serine/threonine-protein kinase isoform X1 [K04366; EC 2.7.11.1]
- MAP2K1 (120852527): dual specificity mitogen-activated protein kinase kinase 1 isoform X1 [K04368; EC 2.7.12.2]
- 120860906: dual specificity mitogen-activated protein kinase kinase 1 isoform X1 [K04368; EC 2.7.12.2]
- MAPK1 (120871418): mitogen-activated protein kinase 1 [K04371; EC 2.7.11.24]
- MAPK3 (120876943): mitogen-activated protein kinase 3 [K04371; EC 2.7.11.24]
- 120882996: mitogen-activated protein kinase 1-like [K04371; EC 2.7.11.24]
- RAC1 (120856144): ras-related C3 botulinum toxin substrate 1 [K04392]
- CDC42 (120855017): cell division control protein 42 homolog isoform X1 [K04393]
- PAK1 (120874285): serine/threonine-protein kinase PAK 1 [K04409; EC 2.7.11.1]
- CRK (120866233): adapter molecule crk isoform X1 [K04438]
- CRKL (120871323): crk-like protein [K04438]
- AKT2 (120872394): RAC-beta serine/threonine-protein kinase isoform X1 [K04456; EC 2.7.11.1]
- AKT1 (120875130): RAC-alpha serine/threonine-protein kinase [K04456; EC 2.7.11.1]
- AKT3 (120880303): RAC-gamma serine/threonine-protein kinase isoform X1 [K04456; EC 2.7.11.1]
- RPS6KB1 (120866437): ribosomal protein S6 kinase beta-1 isoform X1 [K04688; EC 2.7.11.1]
- RPS6KB2 (120874776): ribosomal protein S6 kinase beta-2 isoform X1 [K04688; EC 2.7.11.1]
- SPHK1 (120866745): sphingosine kinase 1 isoform X1 [K04718; EC 2.7.1.91]
- SPHK2 (120872180): sphingosine kinase 2 isoform X1 [K04718; EC 2.7.1.91]
- VAV2 (120852164): guanine nucleotide exchange factor VAV [K05730]
- VAV3 (120856763): guanine nucleotide exchange factor VAV [K05730]
- VAV1 (120864898): guanine nucleotide exchange factor VAV [K05730]
- LIMK1 (120878292): LIM domain kinase 1 isoform X1 [K05743; EC 2.7.11.1]
- LIMK2 (120871257): LIM domain kinase 2 isoform X1 [K05744; EC 2.7.11.1]
- WAS (120882095): wiskott-Aldrich syndrome protein [K05747]
- WASF2 (120855132): wiskott-Aldrich syndrome protein family member 2 [K05748]
- WASF1 (120862511): wiskott-Aldrich syndrome protein family member 1 isoform X1 [K05753]
- ARPC5L (120851990): actin-related protein 2/3 complex subunit 5-like protein [K05754]
- ARPC5 (120880471): actin-related protein 2/3 complex subunit 5 [K05754]
- ARPC4 (120867751): actin-related protein 2/3 complex subunit 4 [K05755]
- ARPC3 (120871090): actin-related protein 2/3 complex subunit 3 [K05756]
- 120873097: LOW QUALITY PROTEIN: actin-related protein 2/3 complex subunit 3-like [K05756]
- 120862532: actin-related protein 2/3 complex subunit 1A-like [K05757]
- ARPC1B (120880003): actin-related protein 2/3 complex subunit 1B [K05757]
- ARPC1A (120880082): actin-related protein 2/3 complex subunit 1A [K05757]
- ARPC2 (120854386): actin-related protein 2/3 complex subunit 2 [K05758]
- CFL1 (120874699): LOW QUALITY PROTEIN: cofilin-1 [K05765]
- CFL2 (120875095): cofilin-2 isoform X1 [K05765]
- GSN (120864295): gelsolin isoform X1 [K05768]
- SCIN (120878021): adseverin isoform X1 [K05768]
- LYN (120878587): tyrosine-protein kinase Lyn isoform X1 [K05854; EC 2.7.10.2]
- SYK (120867678): tyrosine-protein kinase SYK isoform X1 [K05855; EC 2.7.10.2]
- PLCG2 (120873247): 1-phosphatidylinositol 4,5-bisphosphate phosphodiesterase gamma-2 [K05859; EC 3.1.4.11]
- PRKCD (120868385): protein kinase C delta type isoform X1 [K06068; EC 2.7.11.13]
- WASF3 (120882938): wiskott-Aldrich syndrome protein family member 3 [K06083]
- VASP (120872313): vasodilator-stimulated phosphoprotein isoform X1 [K06274]
- PTPRC (120880423): receptor-type tyrosine-protein phosphatase C [K06478; EC 3.1.3.48]
- FCGR1A (120855951): high affinity immunoglobulin gamma Fc receptor I [K06498]
- LAT (120877128): linker for activation of T-cells family member 1 isoform X1 [K07362]
- 120858556: ras-related C3 botulinum toxin substrate 2 [K07860]
- 120861180: ras-related C3 botulinum toxin substrate 2 [K07860]
- ARF6 (120853137): ADP-ribosylation factor 6 [K07941]
- NCF1 (120878158): neutrophil cytosol factor 1 [K08011]
- GAB2 (120874270): GRB2-associated-binding protein 2 [K08091]
- HCK (120868750): tyrosine-protein kinase HCK [K08893; EC 2.7.10.2]
- ASAP2 (120851890): arf-GAP with SH3 domain, ANK repeat and PH domain-containing protein 2 isoform X1 [K12488]
- ASAP3 (120855034): LOW QUALITY PROTEIN: arf-GAP with SH3 domain, ANK repeat and PH domain-containing protein 3 [K12488]
- ASAP1 (120878871): arf-GAP with SH3 domain, ANK repeat and PH domain-containing protein 1 isoform X1 [K12488]
- MYO10 (120879461): unconventional myosin-X [K12559]
- 120855416: low affinity immunoglobulin gamma Fc region receptor II-like [K12560]
- MARCKS (120862480): myristoylated alanine-rich C-kinase substrate [K12561]
- BIN1 (120854034): myc box-dependent-interacting protein 1 isoform X1 [K12562]
- AMPH (120877268): amphiphysin [K12562]
- MARCKSL1 (120854214): MARCKS-related protein [K13536]
- 120854783: MARCKS-related protein [K13536]
- DOCK1 (120873637): dedicator of cytokinesis protein 1 isoform X1 [K13708]
- INPPL1 (120876735): phosphatidylinositol 3,4,5-trisphosphate 5-phosphatase 2 [K15909; EC 3.1.3.86]
- PLA2G4F (120853166): cytosolic phospholipase A2 zeta isoform X1 [K16342; EC 3.1.1.4]
- PLA2G4E (120853167): cytosolic phospholipase A2 epsilon [K16342; EC 3.1.1.4]
- PLA2G4B (120853172): cytosolic phospholipase A2 beta isoform X1 [K16342; EC 3.1.1.4]
- PLA2G4D (120853656): cytosolic phospholipase A2 delta [K16342; EC 3.1.1.4]
- PLA2G4A (120880448): cytosolic phospholipase A2 [K16342; EC 3.1.1.4]
- PLA2G6 (120857629): 85/88 kDa calcium-independent phospholipase A2 isoform X1 [K16343; EC 3.1.1.4]
- ACTR2 (120851346): actin-related protein 2 isoform X1 [K17260]
- PRKCE (120851733): protein kinase C epsilon type isoform X1 [K18050; EC 2.7.11.13]
- ACTR3 (120854400): actin-related protein 3 [K18584]
- ACTR3B (120878000): actin-related protein 3B isoform X1 [K18584]
- PRKCB (120876193): protein kinase C beta type isoform X1 [K19662; EC 2.7.11.13]
- PRKCG (120871941): protein kinase C gamma type [K19663; EC 2.7.11.13]
- DNM2 (120863958): dynamin-2 isoform X1 [K23484; EC 3.6.5.5]

The pathway described above: Fc gamma R-mediated phagocytosis - Oryx dammah (scimitar-horned oryx)
KEGG pathway oda04666
Class: Organismal Systems > Immune system

Phagocytosis plays an essential role in host-defense mechanisms through the uptake and destruction of infectious pathogens. Specialized cell types including macrophages, neutrophils, and monocytes take part in this process in higher organisms. After opsonization with antibodies (IgG), foreign extracellular materials are recognized by Fc gamma receptors. Cross-linking of Fc gamma receptors initiates a variety of signals mediated by tyrosine phosphorylation of multiple proteins, which lead through the actin cytoskeleton rearrangements and membrane remodeling to the formation of phagosomes. Nascent phagosomes undergo a process of maturation that involves fusion with lysosomes. The acquisition of lysosomal proteases and release of reactive oxygen species are crucial for digestion of engulfed materials in phagosomes.
